# Tryptophan metabolism - Pseudodesulfovibrio profundus
KEGG pathway pprf00380
Organism: Pseudodesulfovibrio profundus (Prokaryotes > Bacteria > Thermodesulfobacteriota > Pseudodesulfovibrio)
The steps and any description are KEGG's general ones. This genome's genes are matched to them by orthology.
Class: Metabolism > Amino acid metabolism

[Reactions]
  Serotonin => N-Acetylserotonin. Acetyl-CoA + Serotonin <=> CoA + N-Acetylserotonin (R02911, EC 2.3.1.87). Catalysed by aralkylamine N-acetyltransferase: DPRO_3122.
  3-Hydroxyanthranilate => Cinnavalininate. 2 3-Hydroxyanthranilate + 4 Oxygen <=> Cinnavalininate + 2 Superoxide + 2 Hydrogen peroxide + 2 H+ (R02670, EC 1.11.1.6). Catalysed by catalase: katA (DPRO_1998).
  2-Oxoadipate => Glutaryl-CoA. 2-Oxoadipate + CoA + NAD+ <=> Glutaryl-CoA + CO2 + NADH + H+ (R01933, EC 1.2.1.-). Catalysed by dihydrolipoyl dehydrogenase: DPRO_0765.

[Compounds on the reference map, across all species]
Acetyl-CoA; L-Tryptophan; Anthranilate; 2-Oxoadipate; L-Kynurenine; Indolepyruvate; Acetoacetyl-CoA; Tryptamine; Indole; Glutaryl-CoA; 3-Hydroxyanthranilate; Indole-3-acetaldehyde; 5-Hydroxy-L-tryptophan; Serotonin; Crotonoyl-CoA; Indole-3-acetate; Indole-3-ethanol; N-Acetylserotonin; 7,8-Dihydroxykynurenate; (S)-3-Hydroxybutanoyl-CoA; 7,8-Dihydro-7,8-dihydroxykynurenate; 4-(2-Aminophenyl)-2,4-dioxobutanoate; Melatonin; 4-Hydroxy-2-quinolinecarboxylic acid; 2-Aminophenol; 2-Aminophenoxazin-3-one; N-Acetylisatin; 2-Aminomuconate; N-Acetylindoxyl; Xanthurenic acid; (Indol-3-yl)acetamide; L-Formylkynurenine; 2,3-Dihydroxyindole; Indole-3-acetaldehyde oxime; 3-Indoleacetonitrile; 3-Hydroxy-L-kynurenine; (Indol-3-yl)glycolaldehyde; gamma-Oxalocrotonate; 2-Formylaminobenzaldehyde; Quinolinate; 2-Aminomuconate semialdehyde; 2-Amino-3-carboxymuconate semialdehyde; 5-Hydroxyindoleacetaldehyde; 5-Hydroxyindoleacetate; 3-Hydroxykynurenamine; 4,8-Dihydroxyquinoline; 5-Hydroxykynurenamine; 4,6-Dihydroxyquinoline; Cinnavalininate; 5-(3'-Carboxy-3'-oxopropenyl)-4,6-dihydroxypicolinate; Formyl-N-acetyl-5-methoxykynurenamine; 6-Hydroxymelatonin; 3-Methylindolepyruvate; 4-(2-Amino-3-hydroxyphenyl)-2,4-dioxobutanoate; 5-Hydroxyindolepyruvate; Formyl-5-hydroxykynurenamine; 5-Hydroxy-N-formylkynurenine; 5-Hydroxykynurenine; 4-(2-Amino-5-hydroxyphenyl)-2,4-dioxobutanoate; Formylanthranilate; 5-(2'-Formylethyl)-4,6-dihydroxypicolinate; 5-(2'-Carboxyethyl)-4,6-dihydroxypicolinate; 5-(3'-Carboxy-3'-oxopropyl)-4,6-dihydroxypicolinate; Indoxyl; 5-Methoxytryptamine; 5-Methoxyindoleacetate; 6-Hydroxykynurenate; 8-Methoxykynurenate; 3-Methoxyanthranilate; 5-Hydroxyindoleacetylglycine; 3-Methyldioxyindole; 2-Formaminobenzoylacetate; Glucobrassicin; N-Methylserotonin; N-Methyltryptamine; Skatole; Picolinic acid; Indolylmethylthiohydroximate; Indolylmethyl-desulfoglucosinolate; S-(Indolylmethylthiohydroximoyl)-L-cysteine; N-Hydroxyl-tryptamine; (R)-(Indol-3-yl)lactate; 2-Oxoindole-3-acetate

[Related pathways]
  Glycolysis / Gluconeogenesis; Phenylalanine, tyrosine and tryptophan biosynthesis; Aminobenzoate degradation; Nicotinate and nicotinamide metabolism
